Organism: Mycobacterium shinjukuense. Proteins placed by automatic annotation (unreviewed entries).

Sub-pathway: UDP-alpha-D-glucuronate from UDP-alpha-D-glucose
Step 1 of 1: UDP-glucose 6-dehydrogenase (EC 1.1.1.22). Genes: udgA (MSHI_31630, A0A7I7MTT0)
  UDP-alpha-D-glucose + 2 NAD(+) + H2O = UDP-alpha-D-glucuronate + 2 NADH + 3 H(+) [RHEA:23596]

Pathway: UDP-alpha-D-glucuronate biosynthesis (nucleotide-sugar biosynthesis) in Mycobacterium shinjukuense.
